# Cell wall organisation > cell wall proteins > hydroxyproline-rich glycoprotein activities > arabinogalactan-protein activities > lysine-rich arabinogalactan protein

Organism: Spirodela polyrhiza
Source: MapMan bin assignment (PLAZA 5.0)

Genes assigned to this bin (1):
- Spipo6G0039300

Identifier: 21.4.1.1.2
Parent bin: Cell wall organisation > cell wall proteins > hydroxyproline-rich glycoprotein activities > arabinogalactan-protein activities
